EMBL GEMs Derxia lacustris HL 12: Nucleotides and nucleic acids
Organism: Derxia lacustris HL 12
3 reactions and 2 genes.
The model file names no subsystems; reactions are grouped by the subsystem or pathway that their identifiers have in BiGG, VMH, KEGG or MetaCyc, so a group may be only a fragment of its pathway.

1. Deoxycytidine kinase, EC 2.7.1.145, 2.7.1.213, 2.7.1.74
   ATP + Deoxycytidine => ADP + DCMP + H+  (cytosol)

2. Deoxyinosine kinase
   ATP + Deoxyinosine => ADP + DIMP  (cytosol)
   Genes: WP_085316928.1

3. Uricase, EC 1.7.3.3
   2 H2O + O2 + Urate => Allantoin + CO2 + Hydrogen peroxide  (cytosol)
   Genes: WP_085316431.1